Organism: Zea mays. Proteins placed by automatic annotation (unreviewed entries).

Member: tetrahydrofolate synthase (EC 6.3.2.17). Genes: B6SW32, B6U8C5, Zm00001eb404110 (K7VM84), LOC100285702 (A0A1D6KRD5)
  (6S)-5,6,7,8-tetrahydrofolyl-(gamma-L-Glu)(n) + L-glutamate + ATP = (6S)-5,6,7,8-tetrahydrofolyl-(gamma-L-Glu)(n+1) + ADP + phosphate + H(+) [RHEA:10580]
Other members. Genes: Zm00001eb299330 (A0A804Q6B5)

Pathway: tetrahydrofolylpolyglutamate biosynthesis (cofactor biosynthesis) in Zea mays.
